Organism: Canis familiaris

Inferred computationally, by protein orthology, from the curated human pathway; names of forms and residue numbers follow that pathway's proteins.

Steps (the source gives no order):

(1) LMAN family proteins bind glycosylated cargo
Inputs: glycosylated LMAN cargo [endoplasmic reticulum lumen] + LMAN family receptors [endoplasmic reticulum membrane]
Outputs: LMAN receptor:glycosylated cargo [endoplasmic reticulum membrane]
Where:
  glycosylated LMAN cargo = any of (Glc)3(GlcNAc)2(Man)9-CTSC, (Glc)3(GlcNAc)2(Man)9-CTSZ, SERPINA1 {N4-(N-acetylamino)glucosyl-L-asparagine}
  (Glc)3(GlcNAc)2(Man)9-CTSC: with N4-(N-acetylamino)glucosyl-L-asparagine
  (Glc)3(GlcNAc)2(Man)9-CTSZ: with N4-(N-acetylamino)glucosyl-L-asparagine
  LMAN family receptors = any of LMAN1 hexamer, LMAN2L, LMAN1L
  LMAN1 hexamer = complex of 6 LMAN1
  LMAN receptor:glycosylated cargo = complex of glycosylated LMAN cargo, LMAN family receptors
References, PMID: 16129679, 20533886, 22013193, 10652252, 18025080, 9395526, 20477988, 18283111, 10559958

(2) Inner coat assembly and cargo binding
Inputs: COPII cargo:receptors [endoplasmic reticulum membrane] + SEC23:SEC24 [cytosol] + SAR1B:GTP [endoplasmic reticulum membrane]
Outputs: COPII cargo receptors:SAR1B:GTP:SEC23:SEC24 [endoplasmic reticulum membrane]
Where:
  COPII cargo:receptors = any of SEC23A:SEC24C,D:GOSR2,STX5, LMAN1:MCFD2:glycosylated FV, FVIII precursor, CNIH1:TFGA,AREG precursors, CNIH2,3:GRIA1, TMED2:TMED10 tetramer:GPI-CD59, GPI-FOLR1, LMAN receptor:glycosylated cargo
  SEC23A:SEC24C,D:GOSR2,STX5 = complex of GOSR2,STX5, SEC23A, SEC24C,D
  GOSR2,STX5 = any of GOSR2, STX5
  SEC24C,D = any of SEC24C, SEC24D
  LMAN1:MCFD2:glycosylated FV, FVIII precursor = complex of hexameric LMAN1:MCFD2, F5(29-2224)
  hexameric LMAN1:MCFD2 = complex of 6 MCFD2, 6 LMAN1
  CNIH1:TFGA,AREG precursors = complex of TFGA, AREG precursors, CNIH1
  TFGA, AREG precursors = any of AREG(20-252), TGFA
  CNIH2,3:GRIA1 = complex of CNIH2,3, GRIA1
  CNIH2,3 = any of CNIH2, CNIH3
  TMED2:TMED10 tetramer:GPI-CD59, GPI-FOLR1 = complex of GPI-CD59, GPI-FOLR1, TMED2:TMED10 tetramer
  GPI-CD59, GPI-FOLR1 = any of GPI-FOLR1, GPI-CD59
  GPI-FOLR1: with L-serine amide at 201
  GPI-CD59: with L-asparagine amide at 102
  TMED2:TMED10 tetramer = complex of 2 TMED2, 2 TMED10
  SEC23:SEC24 = complex of SEC23A, SEC24
  SEC24 = any of SEC24A, SEC24B, SEC24C, SEC24D
  SAR1B:GTP = complex of SAR1B (LOC119876190), GTP
  COPII cargo receptors:SAR1B:GTP:SEC23:SEC24 = complex of COPII cargo:receptors, SAR1B:GTP, SEC23:SEC24
References, PMID: 10825291, 10982397
Follows, from another pathway: SAR1 Activation And Membrane Binding
Leads on, in another pathway, to: SEC16 complex binds SAR1B:GTP:SEC23:SEC24; Loss of SAR1B GTPase

(3) SEC4C,D bind GOSR2 and STX5
Inputs: GOSR2,STX5 [endoplasmic reticulum membrane] + SEC23A [cytosol] + SEC24C,D [cytosol]
Outputs: SEC23A:SEC24C,D:GOSR2,STX5 [endoplasmic reticulum membrane]
References, PMID: 18843296

(4) TMED2:TMED10 tetramer binds GPI anchored proteins
Inputs: GPI-CD59, GPI-FOLR1 + TMED2:TMED10 tetramer
Outputs: TMED2:TMED10 tetramer:GPI-CD59, GPI-FOLR1
Takes place in: endoplasmic reticulum membrane
References, PMID: 9472029, 12237308, 18287528, 20427317, 19566487

(5) CNIH1 binds TFGA and AREG precursors
Inputs: TFGA, AREG precursors + CNIH1
Outputs: CNIH1:TFGA,AREG precursors
Takes place in: endoplasmic reticulum membrane
References, PMID: 20533886, 17607000

(6) MIA2 binds PREB
Inputs: PREB + MIA2
Outputs: MIA2:PREB
Takes place in: endoplasmic reticulum membrane
Where:
  MIA2:PREB = complex of PREB, MIA2
References, PMID: 25202031

(7) CNIH2,3 bind GRIA1
Inputs: CNIH2,3 + GRIA1
Outputs: CNIH2,3:GRIA1
Takes place in: endoplasmic reticulum membrane
References, PMID: 20805473, 20533886, 19265014

(8) Hexameric LMAN1:MCFD2 bind glycosylated Factor V and VIII precursors
Inputs: hexameric LMAN1:MCFD2 [endoplasmic reticulum membrane] + F5(29-2224) [endoplasmic reticulum lumen]
Outputs: LMAN1:MCFD2:glycosylated FV, FVIII precursor [endoplasmic reticulum membrane]
References, PMID: 20533886, 17010120, 23852824

Participating genes (28): AREG, CD59, CNIH1, CNIH2, CNIH3, CTSC, CTSZ, F5, FOLR1, GOSR2, GRIA1, LMAN1, LMAN1L, LMAN2L, LOC119876190, MCFD2, MIA2, PREB, SEC23A, SEC24A, SEC24B, SEC24C, SEC24D, SERPINA1, STX5, TGFA, TMED10, TMED2

Name of the pathway: Cargo concentration in the ER
Reactome R-CFA-5694530

Part of: ER to Golgi Anterograde Transport

References, PMID: 21878990, 25619253, 12426382, 20533886, 12819131, 22013193, 23378591, 12941276, 18843296, 12941277